Pyridoxal 5'-phosphate biosynthesis in Mycobacterium shimoidei

Class: Cofactor biosynthesis. Proteins placed by automatic annotation (unreviewed entries).

Member: pyridoxal 5'-phosphate synthase (glutamine hydrolyzing) (EC 4.3.3.6). Genes: pdxS (MSP7336_03917, A0A375Z399)
  aldehydo-D-ribose 5-phosphate + D-glyceraldehyde 3-phosphate + L-glutamine = pyridoxal 5'-phosphate + L-glutamate + phosphate + 3 H2O + H(+) [RHEA:31507]
Member: pyridoxal 5'-phosphate synthase (glutamine hydrolyzing) (EC 4.3.3.6); glutaminase (EC 3.5.1.2). Genes: pdxT (MSP7336_03915, A0A1E3TEH6)
  aldehydo-D-ribose 5-phosphate + D-glyceraldehyde 3-phosphate + L-glutamine = pyridoxal 5'-phosphate + L-glutamate + phosphate + 3 H2O + H(+) [RHEA:31507]
  L-glutamine + H2O = L-glutamate + NH4(+) [RHEA:15889]
